One subsystem of AGORA2 Arcanobacterium haemolyticum DSM 20595, a genome-scale metabolic model of Arcanobacterium haemolyticum DSM 20595, version 2.01: 6 reactions and 7 genes.

1. Ferroxidase, EC 1.16.3.1
   4 Fe2+ + 4 H+ + O2 => 4 Fe3+ + 2 H2O  (cytosol)
   Genes: g.2746.peg.307
   MetaNetX MNXR2250

2. GTP diphosphokinase, EC 2.7.6.5
   ATP + GTP => AMP + Guanosine 3-diphosphate 5-triphosphate + H+  (cytosol)
   Genes: g.2746.peg.1090
   MetaNetX MNXR69192

3. 5-Nucleotidase (dTMP), EC 3.1.3.35, 3.1.3.5, 3.1.3.89
   H2O + NMN => phosphate + N-Ribosylnicotinamide  (cytosol)
   Genes: g.2746.peg.677 or g.2746.peg.364 or g.2746.peg.220
   MetaNetX MNXR15016

4. Riboflavin Kinase, EC 2.7.1.26
   ATP + Riboflavin => ADP + FMN + H+  (cytosol)
   Genes: 644284.3.611_17_19.peg
   KEGG R00549; MetaNetX MNXR103429

5. FMN Adenylyltransferase, EC 2.7.7.2
   ATP + FMN + H+ => FAD + Diphosphate  (cytosol)
   Genes: 644284.3.611_17_19.peg
   Rhea 17240; KEGG R00161; MetaNetX MNXR95501

6. FMN reductase, EC 1.5.1.29
   FMN + H+ + NADH => Reduced FMN + NAD+  (cytosol)
   Genes: g.2746.peg.1202
   MetaNetX MNXR69003

Genes: g.2746.peg.307, 644284.3.611_17_19.peg, g.2746.peg.1202, g.2746.peg.1090, g.2746.peg.677, g.2746.peg.364, g.2746.peg.220

Subsystem: Vitamin B2 metabolism